EMBL GEMs Shewanella psychrophila WP2: Lipids
Organism: Shewanella psychrophila WP2
4 reactions and 2 genes.
The model file names no subsystems; reactions are grouped by the subsystem or pathway that their identifiers have in BiGG, VMH, KEGG or MetaCyc, so a group may be only a fragment of its pathway.

reaction | equation | compartment | EC | gene rule | PMID
Acetyl CoA C acyltransferase  decanoyl CoA | Acetyl-CoA + Decanoyl CoA <=> 3-Oxododecanoyl-CoA + CoA | cytosol | 2.3.1.16 | - | -
Acetyl CoA C acyltransferase  dodecanoyl CoA | Acetyl-CoA + Dodecanoyl CoA n C120CoA <=> 3-Oxotetradecanoyl-CoA + CoA | cytosol | - | - | -
Acyl CoA dehydrogenase  decanoyl CoA | NAD+ + Decanoyl CoA <=> Trans-Dec-2-enoyl-CoA + H+ + NADH | cytosol | 1.1.1, 1.3.99.3 | WP_077750798.1 or WP_077752399.1 | -
Acyl CoA dehydrogenase  dodecanoyl CoA | NAD+ + Dodecanoyl CoA n C120CoA <=> H+ + NADH + Trans Dodec 2 enoyl CoA | cytosol | - | WP_077750798.1 or WP_077752399.1 | -